Urea cycle in Lachancea dasiensis

Class: Nitrogen metabolism. Proteins placed by automatic annotation (unreviewed entries).

Sub-pathway: L-ornithine and urea from L-arginine
Step 1 of 1: arginase (EC 3.5.3.1). Genes: LADA_0C08658G (A0A1G4J036)
  L-arginine + H2O = urea + L-ornithine [RHEA:20569]
